A KEGG organism pathway
Organism: Klebsiella pneumoniae subsp. pneumoniae KPNIH30 (Prokaryotes > Bacteria > Enterobacteria > Klebsiella)
The steps and any description are KEGG's general ones. This genome's genes are matched to them by orthology.

Reactions:
  L-Aspartate => 4-Phospho-L-aspartate. ATP + L-Aspartate <=> ADP + 4-Phospho-L-aspartate (R00480, EC 2.7.2.4). Catalysed by aspartate kinase: KPNIH30_01375; bifunctional aspartokinase / homoserine dehydrogenase 1: thrA (KPNIH30_03820); bifunctional aspartokinase / homoserine dehydrogenase 2: metL (KPNIH30_00455).
  Sulfate => Adenylyl sulfate. ATP + Sulfate <=> Diphosphate + Adenylyl sulfate (R00529, EC 2.7.7.4). Catalysed by sulfate adenylyltransferase subunit 1: cysN (KPNIH30_21050); sulfate adenylyltransferase subunit 2: KPNIH30_21055.
  Pyruvate + L-Aspartate 4-semialdehyde => (2S,4S)-4-Hydroxy-2,3,4,5-tetrahydrodipicolinate. L-Aspartate 4-semialdehyde + Pyruvate <=> (2S,4S)-4-Hydroxy-2,3,4,5-tetrahydrodipicolinate + H2O (R10147, EC 4.3.3.7). Catalysed by 4-hydroxy-tetrahydrodipicolinate synthase: KPNIH30_13220, KPNIH30_17360, KPNIH30_19625.
  (2S,4S)-4-Hydroxy-2,3,4,5-tetrahydrodipicolinate => 2,3,4,5-Tetrahydrodipicolinate. 2,3,4,5-Tetrahydrodipicolinate + NAD+ + H2O <=> (2S,4S)-4-Hydroxy-2,3,4,5-tetrahydrodipicolinate + NADH + H+ (R04198, EC 1.17.1.8). Catalysed by 4-hydroxy-tetrahydrodipicolinate reductase: KPNIH30_04010.
  (2S,4S)-4-Hydroxy-2,3,4,5-tetrahydrodipicolinate => 2,3,4,5-Tetrahydrodipicolinate. 2,3,4,5-Tetrahydrodipicolinate + NADP+ + H2O <=> (2S,4S)-4-Hydroxy-2,3,4,5-tetrahydrodipicolinate + NADPH + H+ (R04199, EC 1.17.1.8). Catalysed by 4-hydroxy-tetrahydrodipicolinate reductase: KPNIH30_04010.

Other genes on the map:
  KPNIH30_14005: aspartate-semialdehyde dehydrogenase [K00133; EC 1.2.1.11]
  KPNIH30_24970: aspartate-semialdehyde dehydrogenase [K00133; EC 1.2.1.11]

Compounds on the reference map, across all species:
S-Adenosyl-L-methionine; Pyruvate; L-Aspartate; Sulfate; L-Arginine; L-Serine; L-Tyrosine; L-Threonine; Adenylyl sulfate; L-Aspartate 4-semialdehyde; Isonocardicin A; 3-(4-Hydroxyphenyl)pyruvate; Nocardicin E; Nocardicin A; 4-Phospho-L-aspartate; (S)-4-Hydroxymandelate; 4-Hydroxyphenylglyoxylate; 2,3,4,5-Tetrahydrodipicolinate; N-Acetyl-L-2-amino-6-oxopimelate; L-4-Hydroxyphenylglycine; SQ 26180; Nocardicin C; Isonocardicin C; Nocardicin G; (2S,4S)-4-Hydroxy-2,3,4,5-tetrahydrodipicolinate; C20911; C20912; C20913; C20914; C20915; C20916; Tabtoxin; Tabtoxinine-beta-lactam; Isotabtoxin; Tabtoxinine-delta-lactam; N1-Acetyl-tabtoxinine-beta-lactam; Sulfazecin; MM 42842; 3alpha-Hydroxy-3-aminoacylmonobactamic acid

Name of this pathway: Monobactam biosynthesis - Klebsiella pneumoniae subsp. pneumoniae KPNIH30
KEGG pathway kpw00261
Class: Metabolism > Biosynthesis of other secondary metabolites

Monobactams are beta-lactam antibiotics containing a monocyclic beta-lactam nucleus, which is structurally different from penicillin and cephalosporin core structures with another fused ring. This diagram shows biosynthesis of nocardicin A, a naturally occurring monobactam, via the pentapeptide formed by condensation of L-4-hydroxyphenylglycine (L-pHPG), L-arginine and L-serine. Other naturally occurring monobactams are also shown but the biosynthetic pathway is not yet fully characterized. Sulfazecin and other 3-aminomonobactamic acid derivatives are derived from serine or threonine, and tabtoxinine-beta-lactam is a phytotoxin. Aztreonam, a synthetic monobactam originally isolated as SQ 26,180 from Chromobacterium violaceum, is the first clinically used monobactam.

Related pathways:
  Alanine, aspartate and glutamate metabolism; Glycine, serine and threonine metabolism; Lysine biosynthesis; Phenylalanine, tyrosine and tryptophan biosynthesis
